Protein neddylation in Nicotiana sylvestris

Class: Protein modification. Proteins placed by automatic annotation (unreviewed entries).

Other members. Genes: LOC104224957 (A0A1U7WJZ2), LOC104228308 (A0A1U7WP21)
